Protein glycosylation in Eimeria necatrix

Class: Protein modification. Proteins placed by automatic annotation (unreviewed entries).

Member: UDP-N-acetylglucosamine--dolichyl-phosphate N-acetylglucosaminephosphotransferase (EC 2.7.8.15). Genes: ENH_00034260 (U6MGC4)
  a di-trans,poly-cis-dolichyl phosphate + UDP-N-acetyl-alpha-D-glucosamine = an N-acetyl-alpha-D-glucosaminyl-diphospho-di-trans,poly-cis-dolichol + UMP [RHEA:13289]
Member: dolichyl-diphosphooligosaccharide--protein glycotransferase (EC 2.4.99.18). Genes: ENH_00006790 (U6MQC8), ENH_00006800 (U6MS40)
  a di-trans,poly-cis-dolichyl diphosphooligosaccharide + L-asparaginyl-[protein] = N(4)-(oligosaccharide-(1->4)-N-acetyl-beta-D-glucosaminyl-(1->4)-N-acetyl-beta-D-glucosaminyl)-L-asparaginyl-[protein] + a di-trans,poly-cis-dolichyl diphosphate + H(+) [RHEA:22980]
Other members. Genes: ENH_00056080 (U6MIB7), ENH_00019270 (U6MQQ8)
